Pyridoxine 5'-phosphate biosynthesis in Mycobacterium parascrofulaceum ATCC BAA-614

Class: Cofactor biosynthesis. Proteins placed by automatic annotation (unreviewed entries).

Sub-pathway: pyridoxine 5'-phosphate from D-erythrose 4-phosphate
Step 3 of 5: phosphoserine transaminase (EC 2.6.1.52). Genes: serC (HMPREF0591_4708, D5PEW4)
  4-(phosphooxy)-L-threonine + 2-oxoglutarate = (R)-3-hydroxy-2-oxo-4-phosphooxybutanoate + L-glutamate [RHEA:16573]
  O-phospho-L-serine + 2-oxoglutarate = 3-phosphooxypyruvate + L-glutamate [RHEA:14329]
